Organism: Chlorocebus sabaeus
Source: Rat Genome Database Pathway Ontology annotations
Evidence codes: ISO sequence orthology

Genes annotated directly: ISO from SMPDB (30):
CACNB1, ATP1B4, ADRA1A, SLC6A3, POMC, OPRM1, ATP1A1, CACNA1A, SCN1B, ATP1A4, ATP1B2, CHRNA4, ATP1A2, SLC6A2, ATP1B1, FXYD2, KCNIP2, GRIN3A, CHRNB2, PCSK2, ATP1B3, DRD1, SCN10A, HTR1A, ATP1A3,
GRIN1, CACNA2D2, SLC6A4, KCND2, GRIN2A

Pathway: levacetylmethadol pharmacodynamics pathway
The pathway of levacetylmethadol-target interaction and of the biochemical or physiological responses to drug. The drug acts as a mu-receptor agonist. Genetic variations can cause differences in the response of the organism to the drug.
Identifier: PW:0002553
Parent terms: is a levacetylmethadol drug pathway
